# Betaproteobacteria bacterium GR16-43

Carbohydrate-active enzymes of this genome, by CAZy family (locus or protein name [GenBank protein]).
Taxonomy ID: 1904640
Lineage: cellular organisms; Bacteria; Pseudomonadati; Pseudomonadota; Betaproteobacteria; unclassified Betaproteobacteria
Glycoside Hydrolases (GH) in 25 proteins; GlycosylTransferases (GT) in 51 proteins; Polysaccharide Lyases (PL) in 3 proteins; Carbohydrate Esterases (CE) in 5 proteins; Carbohydrate-Binding Modules (CBM) in 8 proteins

GH3
  BWI17_15380 [APV50948.1]
  BWI17_02665 [APV52253.1]
  BWI17_02660 (fragment) [APV48680.1]
GH10
  BWI17_02670 [APV48681.1]
GH20
  BWI17_12230 [APV50395.1]
GH23
  BWI17_18460 [APV51499.1]
  BWI17_10810 (fragment) [APV50131.1]
  BWI17_13880 [APV50681.1]
  BWI17_09245 [APV49848.1]
GH23+CBM50+CBM50
  BWI17_13060 [APV50539.1]
GH43+CBM91
  BWI17_02655 [APV48679.1]
  BWI17_02645 [APV48677.1]
  BWI17_11015 [APV50167.1]
GH44
  BWI17_13030 [APV50533.1]
GH67
  BWI17_02565 [APV48665.1]
GH73
  BWI17_17840 [APV51388.1]
GH102
  BWI17_03100 [APV48755.1]
GH103
  BWI17_06995 [APV52336.1]
GH105
  BWI17_19165 [APV51625.1]
GH115
  BWI17_02675 [APV48682.1]
GH186
  BWI17_10240 (MdoG) [APV50028.1]
GHnc
  BWI17_06125 [APV49295.1]
  BWI17_15905 [APV51037.1]
GT1
  BWI17_16890 [APV51211.1]
GT2
  BWI17_08110 [APV49643.1]
  BWI17_13790 [APV50665.1]
  BWI17_10235 [APV50027.1]
  BWI17_12595 [APV50458.1]
  BWI17_07455 [APV49529.1]
  BWI17_04995 [APV49092.1]
  BWI17_20765 [APV51889.1]
  BWI17_21335 [APV52592.1]
  BWI17_05950 [APV49264.1]
GT2+GT2
  BWI17_22180 [APV52136.1]
GT2+GT4
  BWI17_13555 [APV50623.1]
GT2+GTnc
  BWI17_13550 [APV52443.1]
GT4
  BWI17_08135 [APV49648.1]
  BWI17_14760 [APV50836.1]
  BWI17_22175 [APV52135.1]
  BWI17_11180 [APV50198.1]
  BWI17_10530 [APV50082.1]
  BWI17_08145 [APV49650.1]
  BWI17_19580 [APV51693.1]
  BWI17_14525 [APV50794.1]
GT4+GT4
  BWI17_19790 [APV51729.1]
GT9
  BWI17_12550 [APV50452.1]
  BWI17_08150 [APV49651.1]
  BWI17_05725 [APV49224.1]
  BWI17_05000 (fragment) [APV49093.1]
  BWI17_08130 [APV49647.1]
  BWI17_08120 [APV49645.1]
GT19
  BWI17_22030 [APV52604.1]
GT28
  BWI17_01440 [APV48463.1]
GT30
  BWI17_05005 [APV49094.1]
GT41
  BWI17_18170 [APV51447.1]
  BWI17_08955 [APV49796.1]
  BWI17_08105 [APV49642.1]
  BWI17_17505 [APV51323.1]
  BWI17_08100 [APV49641.1]
  BWI17_13605 [APV50632.1]
GT51
  BWI17_18330 [APV52525.1]
  BWI17_05155 [APV49120.1]
  BWI17_06015 [APV49277.1]
GT83
  BWI17_13805 [APV50667.1]
GT84+GH189+GH94
  BWI17_11790 [APV50312.1]
GT104
  BWI17_11830 [APV50319.1]
GT119
  BWI17_01445 [APV48464.1]
  BWI17_06130 [APV52321.1]
GT121
  BWI17_05730 [APV49225.1]
GTnc
  BWI17_13360 [APV50589.1]
GTnc+GT4
  BWI17_14540 [APV50797.1]
PL1
  BWI17_20475 [APV51837.1]
PL22
  BWI17_20470 [APV51836.1]
PLnc
  BWI17_13025 [APV50532.1]
CE4
  BWI17_15645 [APV50994.1]
CE9
  BWI17_12250 [APV50399.1]
CE11
  BWI17_01370 [APV48450.1]
CE12+CE8
  BWI17_16470 [APV51137.1]
CBM50
  BWI17_20620 [APV51864.1]
  BWI17_05260 [APV49138.1]
  BWI17_14865 [APV50855.1]
CBM51
  BWI17_10280 [APV50036.1]